Pathway: alpha-Linolenic acid metabolism - Janibacter melonis
KEGG pathway jme00592
Organism: Janibacter melonis (Prokaryotes > Bacteria > Actinomycetota > Janibacter)
The steps and any description are KEGG's general ones. This genome's genes are matched to them by orthology.
Class: Metabolism > Lipid metabolism

[Reactions]
  OPC8-CoA => trans-2-Enoyl-OPC8-CoA. OPC8-CoA + FAD <=> trans-2-Enoyl-OPC8-CoA + FADH2 (R07888, EC 1.3.3.6). Catalysed by acyl-CoA oxidase: EEW87_007960.
  3-Oxo-OPC8-CoA => OPC6-CoA. OPC6-CoA + Acetyl-CoA <=> CoA + 3-Oxo-OPC8-CoA (R07891, EC 2.3.1.16). Catalysed by acetyl-CoA acyltransferase: EEW87_008250, EEW87_012100.
  OPC6-CoA => trans-2-Enoyl-OPC6-CoA. OPC6-CoA + FAD <=> trans-2-Enoyl-OPC6-CoA + FADH2 (R07892, EC 1.3.3.6). Catalysed by acyl-CoA oxidase: EEW87_007960.
  3-Oxo-OPC6-CoA => OPC4-CoA. OPC4-CoA + Acetyl-CoA <=> CoA + 3-Oxo-OPC6-CoA (R07895, EC 2.3.1.16). Catalysed by acetyl-CoA acyltransferase: EEW87_008250, EEW87_012100.
  OPC4-CoA => trans-2-Enoyl-OPC4-CoA. OPC4-CoA + FAD <=> trans-2-Enoyl-OPC4-CoA + FADH2 (R07896, EC 1.3.3.6). Catalysed by acyl-CoA oxidase: EEW87_007960.
  3-Oxo-OPC4-CoA => (+)-7-Isojasmonic acid CoA. (+)-7-Isojasmonic acid CoA + Acetyl-CoA <=> CoA + 3-Oxo-OPC4-CoA (R07899, EC 2.3.1.16). Catalysed by acetyl-CoA acyltransferase: EEW87_008250, EEW87_012100.
